Heme O biosynthesis in Flavobacterium fluviale

Class: Porphyrin-containing compound metabolism. Proteins placed by automatic annotation (unreviewed entries).

Sub-pathway: heme O from protoheme
Step 1 of 1: heme o synthase (EC 2.5.1.141). Genes: cyoE (HYN86_07760, A0A344LRG4)
  heme b + (2E,6E)-farnesyl diphosphate + H2O = Fe(II)-heme o + diphosphate [RHEA:28070]
